Pathway: Xylene degradation - Pseudomonas mucidolens
KEGG pathway pmud00622
Organism: Pseudomonas mucidolens (Prokaryotes > Bacteria > other Gammaproteobacteria > Pseudomonas)
Genes are placed on KEGG's reference pathway by orthology. The organism may not use every step.
Class: Metabolism > Xenobiotics biodegradation and metabolism

## Benzoate degradation, benzoate => catechol / methylbenzoate => methylcatechol (module M00551, complete in this genome)
(1) Benzoate => (1R,6S)-1,6-Dihydroxycyclohexa-2,4-diene-1-carboxylate. Benzoate + NADH + H+ + Oxygen <=> (1R,6S)-1,6-Dihydroxycyclohexa-2,4-diene-1-carboxylate + NAD+ (R05621, EC 1.14.12.10). Catalysed by benzoate/toluate 1,2-dioxygenase subunit alpha: benA (NCTC8068_02085); benzoate/toluate 1,2-dioxygenase subunit beta: benB (NCTC8068_02086); benzoate/toluate 1,2-dioxygenase reductase component: benC (NCTC8068_02087).
(2) (1R,6S)-1,6-Dihydroxycyclohexa-2,4-diene-1-carboxylate => Catechol. (1R,6S)-1,6-Dihydroxycyclohexa-2,4-diene-1-carboxylate + NAD+ <=> Catechol + NADH + CO2 + H+ (R00813, EC 1.3.1.25). Catalysed by dihydroxycyclohexadiene carboxylate dehydrogenase: xylL (NCTC8068_02088).
(3) New starting compound: Toluate => cis-1,2-Dihydroxy-4-methylcyclohexa-3,5-diene-1-carboxylate. Toluate + Oxygen + NADH + H+ <=> cis-1,2-Dihydroxy-4-methylcyclohexa-3,5-diene-1-carboxylate + NAD+ (R05290, EC 1.14.12.-). Catalysed by benzoate/toluate 1,2-dioxygenase subunit alpha: benA; benzoate/toluate 1,2-dioxygenase subunit beta: benB; benzoate/toluate 1,2-dioxygenase reductase component: benC.
(4) cis-1,2-Dihydroxy-4-methylcyclohexa-3,5-diene-1-carboxylate => 4-Methylcatechol. cis-1,2-Dihydroxy-4-methylcyclohexa-3,5-diene-1-carboxylate + NAD+ <=> 4-Methylcatechol + CO2 + NADH + H+ (R05292, EC 1.3.1.67). Catalysed by dihydroxycyclohexadiene carboxylate dehydrogenase: xylL.
(5) New starting compound: o-Toluate => 1,2-Dihydroxy-6-methylcyclohexa-3,5-dienecarboxylate. o-Toluate + Oxygen + NADH + H+ <=> 1,2-Dihydroxy-6-methylcyclohexa-3,5-dienecarboxylate + NAD+ (R05428, EC 1.14.12.-). Catalysed by benzoate/toluate 1,2-dioxygenase subunit alpha: benA; benzoate/toluate 1,2-dioxygenase subunit beta: benB; benzoate/toluate 1,2-dioxygenase reductase component: benC.
(6) 1,2-Dihydroxy-6-methylcyclohexa-3,5-dienecarboxylate => 2,3-Dihydroxytoluene. 1,2-Dihydroxy-6-methylcyclohexa-3,5-dienecarboxylate + NAD+ <=> 2,3-Dihydroxytoluene + NADH + CO2 + H+ (R05314, EC 1.3.1.68). Catalysed by dihydroxycyclohexadiene carboxylate dehydrogenase: xylL.
(7) New starting compound: m-Methylbenzoate => 1,6-Dihydroxy-5-methylcyclohexa-2,4-dienecarboxylate. m-Methylbenzoate + NADH + Oxygen + H+ <=> 1,6-Dihydroxy-5-methylcyclohexa-2,4-dienecarboxylate + NAD+ (R05665, EC 1.14.12.-). Catalysed by benzoate/toluate 1,2-dioxygenase subunit alpha: benA; benzoate/toluate 1,2-dioxygenase subunit beta: benB; benzoate/toluate 1,2-dioxygenase reductase component: benC.
(8) 1,6-Dihydroxy-5-methylcyclohexa-2,4-dienecarboxylate => 2,3-Dihydroxytoluene. 1,6-Dihydroxy-5-methylcyclohexa-2,4-dienecarboxylate + NAD+ <=> 2,3-Dihydroxytoluene + CO2 + NADH + H+ (R05309, EC 1.3.1.-). Catalysed by dihydroxycyclohexadiene carboxylate dehydrogenase: xylL.

## Further reactions
2-Hydroxy-2,4-pentadienoate => 4-Hydroxy-2-oxopentanoate. 2-Hydroxy-2,4-pentadienoate + H2O <=> 4-Hydroxy-2-oxopentanoate (R02601, EC 4.2.1.80). Catalysed by 2-keto-4-pentenoate hydratase: mhpD (NCTC8068_00871).
2-Hydroxy-5-methyl-cis,cis-muconate <=> 2-Oxo-5-methyl-cis-muconate (R05389, EC 5.3.2.6). Catalysed by 4-oxalocrotonate tautomerase: NCTC8068_02408.
Toluate => cis-1,2-Dihydroxy-4-methylcyclohexa-3,5-diene-1-carboxylate. Toluate + Oxygen + NADPH + H+ <=> cis-1,2-Dihydroxy-4-methylcyclohexa-3,5-diene-1-carboxylate + NADP+ (R05291, EC 1.14.12.-). Catalysed by benzoate/toluate 1,2-dioxygenase subunit alpha: benA; benzoate/toluate 1,2-dioxygenase subunit beta: benB; benzoate/toluate 1,2-dioxygenase reductase component: benC.
cis-1,2-Dihydroxy-4-methylcyclohexa-3,5-diene-1-carboxylate => 4-Methylcatechol. cis-1,2-Dihydroxy-4-methylcyclohexa-3,5-diene-1-carboxylate + NADP+ <=> 4-Methylcatechol + CO2 + NADPH + H+ (R05293, EC 1.3.1.67). Catalysed by dihydroxycyclohexadiene carboxylate dehydrogenase: xylL.

## Modules complete in this genome
Benzoate degradation, benzoate => catechol / methylbenzoate => methylcatechol (M00551)
